Organism: Sphingobium cupriresistens LL01. Proteins placed by automatic annotation (unreviewed entries).

Other members. Genes: efp (V473_08100, A0A0J7Y354)

Pathway: polypeptide chain elongation (protein biosynthesis) in Sphingobium cupriresistens LL01.
